Organism: Setaria viridis
Source: MapMan bin assignment (PLAZA 5.0)

Genes assigned to this bin (1):
- LOC117839669 (26.7 kDa heat shock protein, chloroplastic)

MapMan bin: Protein homeostasis > protein quality control > smallHsp holdase chaperone activities > class-P protein
Identifier: 19.1.8.11
Parent bin: Protein homeostasis > protein quality control > smallHsp holdase chaperone activities
